Organism: Scophthalmus maximus. Proteins placed by automatic annotation (unreviewed entries).

Sub-pathway: 5-amino-1-(5-phospho-D-ribosyl)imidazole from N(2)-formyl-N(1)-(5-phospho-D-ribosyl)glycinamide
Step 2 of 2: phosphoribosylformylglycinamidine cyclo-ligase (EC 6.3.3.1); phosphoribosylamine--glycine ligase (EC 6.3.4.13); phosphoribosylglycinamide formyltransferase 1 (EC 2.1.2.2). Genes: SMAX5B_006832 (A0A2U9AWJ3)
  2-formamido-N(1)-(5-O-phospho-beta-D-ribosyl)acetamidine + ATP = 5-amino-1-(5-phospho-beta-D-ribosyl)imidazole + ADP + phosphate + H(+) [RHEA:23032]
  5-phospho-beta-D-ribosylamine + glycine + ATP = N(1)-(5-phospho-beta-D-ribosyl)glycinamide + ADP + phosphate + H(+) [RHEA:17453]
  N(1)-(5-phospho-beta-D-ribosyl)glycinamide + (6R)-10-formyltetrahydrofolate = N(2)-formyl-N(1)-(5-phospho-beta-D-ribosyl)glycinamide + (6S)-5,6,7,8-tetrahydrofolate + H(+) [RHEA:15053]

Sub-pathway: 5-amino-1-(5-phospho-D-ribosyl)imidazole-4-carboxamide from 5-amino-1-(5-phospho-D-ribosyl)imidazole-4-carboxylate
Step 2 of 2: adenylosuccinate lyase (EC 4.3.2.2). Genes: SMAX5B_006530 (A0A2U9CPZ2)
  (2S)-2-[5-amino-1-(5-phospho-beta-D-ribosyl)imidazole-4-carboxamido]succinate = 5-amino-1-(5-phospho-beta-D-ribosyl)imidazole-4-carboxamide + fumarate [RHEA:23920]
  N(6)-(1,2-dicarboxyethyl)-AMP = fumarate + AMP [RHEA:16853]

Sub-pathway: IMP from 5-formamido-1-(5-phospho-D-ribosyl)imidazole-4-carboxamide
Step 1 of 1: IMP cyclohydrolase (EC 3.5.4.10); phosphoribosylaminoimidazolecarboxamide formyltransferase (EC 2.1.2.3). Genes: SMAX5B_012364 (A0A2U9BBI5)
  IMP + H2O = 5-formamido-1-(5-phospho-D-ribosyl)imidazole-4-carboxamide [RHEA:18445]
  (6R)-10-formyltetrahydrofolate + 5-amino-1-(5-phospho-beta-D-ribosyl)imidazole-4-carboxamide = 5-formamido-1-(5-phospho-D-ribosyl)imidazole-4-carboxamide + (6S)-5,6,7,8-tetrahydrofolate [RHEA:22192]
  10-formyldihydrofolate + 5-amino-1-(5-phospho-beta-D-ribosyl)imidazole-4-carboxamide = 5-formamido-1-(5-phospho-D-ribosyl)imidazole-4-carboxamide + 7,8-dihydrofolate [RHEA:59144]

Not placed at a step:
Other members. Genes: SMAX5B_017641 (A0A2U9C5C0), SMAX5B_017635 (A0A2U9C5J5)

Pathway: IMP biosynthesis via de novo pathway (purine metabolism) in Scophthalmus maximus.
